UDP-alpha-D-glucuronate biosynthesis in Micromonospora avicenniae

Class: Nucleotide-sugar biosynthesis. Proteins placed by automatic annotation (unreviewed entries).

Sub-pathway: UDP-alpha-D-glucuronate from UDP-alpha-D-glucose
Step 1 of 1: UDP-glucose 6-dehydrogenase (EC 1.1.1.22). Genes: SAMN05444858_109173 (A0A1N7AKP4)
  UDP-alpha-D-glucose + 2 NAD(+) + H2O = UDP-alpha-D-glucuronate + 2 NADH + 3 H(+) [RHEA:23596]
